MapMan bin: Cell cycle organisation > mitosis and meiosis > meiotic recombination > meiotic crossover > RTR Holliday junction dissolution complex > non-catalytic accessory component RMI2
Species: Schrenkiella parvula
Database: MapMan bin assignment (PLAZA 5.0)
Identifier: 13.3.5.5.3.4
Parent bin: Cell cycle organisation > mitosis and meiosis > meiotic recombination > meiotic crossover > RTR Holliday junction dissolution complex

Genes assigned to this bin (1):
- Sp1g07040
